Coenzyme A biosynthesis in Maribrevibacterium harenarium

Class: Cofactor biosynthesis. Proteins placed by automatic annotation (unreviewed entries).

Sub-pathway: CoA from (R)-pantothenate
Step 1 of 5: pantothenate kinase (EC 2.7.1.33). Genes: coaX (FJM67_11180, A0A501WKJ7)
  (R)-pantothenate + ATP = (R)-4'-phosphopantothenate + ADP + H(+) [RHEA:16373]
Step 3 of 5: phosphopantothenoylcysteine decarboxylase (EC 4.1.1.36); phosphopantothenate--cysteine ligase (CTP) (EC 6.3.2.5). Genes: coaBC (FJM67_11400, A0A501WN90)
  N-[(R)-4-phosphopantothenoyl]-L-cysteine + H(+) = (R)-4'-phosphopantetheine + CO2 [RHEA:16793]
  (R)-4'-phosphopantothenate + L-cysteine + CTP = N-[(R)-4-phosphopantothenoyl]-L-cysteine + CMP + diphosphate + H(+) [RHEA:19397]
Step 4 of 5: pantetheine-phosphate adenylyltransferase (EC 2.7.7.3). Genes: coaD (FJM67_11290, A0A501WN70)
  (R)-4'-phosphopantetheine + ATP + H(+) = 3'-dephospho-CoA + diphosphate [RHEA:19801]
Step 5 of 5: dephospho-CoA kinase (EC 2.7.1.24). Genes: coaE (FJM67_00725, A0A501X5C8)
  3'-dephospho-CoA + ATP = ADP + CoA + H(+) [RHEA:18245]
